LPS lipid A biosynthesis in Roseateles toxinivorans

Class: Bacterial outer membrane biogenesis. Proteins placed by automatic annotation (unreviewed entries).

Member: glucosamine-1-phosphate N-acetyltransferase (EC 2.3.1.157); UDP-N-acetylglucosamine diphosphorylase (EC 2.7.7.23). Genes: glmU (DES47_1031, A0A4R6QL85)
  alpha-D-glucosamine 1-phosphate + acetyl-CoA = N-acetyl-alpha-D-glucosamine 1-phosphate + CoA + H(+) [RHEA:13725]
  N-acetyl-alpha-D-glucosamine 1-phosphate + UTP + H(+) = UDP-N-acetyl-alpha-D-glucosamine + diphosphate [RHEA:13509]
Member: UDP-3-O-(3-hydroxymyristoyl)glucosamine N-acyltransferase (EC 2.3.1.191). Genes: lpxD (DES47_101277, A0A4R6QSB6)
  a UDP-3-O-[(3R)-3-hydroxyacyl]-alpha-D-glucosamine + a (3R)-hydroxyacyl-[ACP] = a UDP-2-N,3-O-bis[(3R)-3-hydroxyacyl]-alpha-D-glucosamine + holo-[ACP] + H(+) [RHEA:53836]
Member: lipid-A-disaccharide synthase (EC 2.4.1.182). Genes: lpxB (DES47_101280, A0A4R6QRU4)
  a lipid X + a UDP-2-N,3-O-bis[(3R)-3-hydroxyacyl]-alpha-D-glucosamine = a lipid A disaccharide + UDP + H(+) [RHEA:67828]
